GMP biosynthesis in Streptomyces abyssalis

Class: Purine metabolism. Proteins placed by automatic annotation (unreviewed entries).

Sub-pathway: GMP from XMP (L-Gln route)
Step 1 of 1: GMP synthase (glutamine-hydrolyzing) (EC 6.3.5.2). Genes: guaA (AN215_22110, A0A1E7JFR7)
  XMP + L-glutamine + ATP + H2O = GMP + L-glutamate + AMP + diphosphate + 2 H(+) [RHEA:11680]
